Path2Models BMID000000141575: alpha-Linolenic acid metabolism
Organism: Drosophila mojavensis
5 reactions and 12 genes.
The model assigns no subsystems; reactions are grouped by the KEGG pathway of their KEGG reaction, so a group may be only a fragment of its pathway. Arrows are two-way because the pipeline did not curate directions.

- FADH2 + OPC4-trans-2-enoyl-CoA <-> OPC4-CoA + FAD in the intracellular. R07896 (EC 1.3.3.6), encoded by LOC6584765 [Dmoj_GI15906] or LOC6576149 [Dmoj_GI17222] or Acox3 [Dmoj_GI17496] or Acox57D-p [Dmoj_GI19074] or Acox57D-d [Dmoj_GI19075] or ACOX1 [Dmoj_GI19114].
- FADH2 + OPC6-trans-2-enoyl-CoA <-> OPC6-CoA + FAD in the intracellular. R07892 (EC 1.3.3.6), encoded by LOC6584765 [Dmoj_GI15906] or LOC6576149 [Dmoj_GI17222] or Acox3 [Dmoj_GI17496] or Acox57D-p [Dmoj_GI19074] or Acox57D-d [Dmoj_GI19075] or ACOX1 [Dmoj_GI19114].
- FADH2 + OPC8-trans-2-enoyl-CoA <-> OPC8-CoA + FAD in the intracellular. R07888 (EC 1.3.3.6), encoded by LOC6584765 [Dmoj_GI15906] or LOC6576149 [Dmoj_GI17222] or Acox3 [Dmoj_GI17496] or Acox57D-p [Dmoj_GI19074] or Acox57D-d [Dmoj_GI19075] or ACOX1 [Dmoj_GI19114].
- alpha-linolenate + 1-acylglycerophosphocholine <-> a 1,2-diacyl-sn-glycero-3-phosphocholine + H2O in the intracellular. R07859 (EC 3.1.1.4), encoded by LOC6586961 [Dmoj_GI10401] or GXIVsPLA2 [Dmoj_GI11872] or GIIIspla2 [Dmoj_GI14370] or LOC6583894 [Dmoj_GI15422] or iPLA2-VIA [Dmoj_GI16765] or sPLA2 [Dmoj_GI18761].
- 2-acylglycerophosphocholine + alpha-linolenate <-> a 1,2-diacyl-sn-glycero-3-phosphocholine + H2O in the intracellular. R07860 (EC 3.1.1.32), encoded by LOC6586961 [Dmoj_GI10401] or GXIVsPLA2 [Dmoj_GI11872] or GIIIspla2 [Dmoj_GI14370] or LOC6583894 [Dmoj_GI15422] or iPLA2-VIA [Dmoj_GI16765] or sPLA2 [Dmoj_GI18761].

Genes: LOC6584765, LOC6576149, Acox3, Acox57D-p, Acox57D-d, ACOX1, LOC6586961, GXIVsPLA2, GIIIspla2, LOC6583894, iPLA2-VIA, sPLA2